One subsystem of Fumigatus_GEM (panAsp-GEM), a genome-scale metabolic model of Aspergillus fumigatus: 11 reactions and 5 genes.
The model file names no subsystems; reactions are grouped by the subsystem or pathway that their identifiers have in BiGG, VMH, KEGG or MetaCyc, so a group may be only a fragment of its pathway.

reaction | equation | compartment | EC | gene rule | PMID
(S)-2-Acetolactate methylmutase | (2S)-2-hydroxy-2-methyl-3-oxobutanoate <-> 3-hydroxy-3-methyl-2-oxobutanoate | cytoplasm | 1.1.1.86, 5.4.99.3 | AFUA_3G14490 | -
(R)-2,3-Dihydroxy-3-methylbutanoate:NADP+ oxidoreductase (isomerizing) | NADPH + 3-hydroxy-3-methyl-2-oxobutanoate -> (R)-2,3-dihydroxy-3-methylbutanoate + NADP(+) | cytoplasm | 1.1.1.86 | AFUA_3G14490 | -
(S)-2-Acetolactate methylmutase | (2S)-2-hydroxy-2-methyl-3-oxobutanoate <-> 3-hydroxy-3-methyl-2-oxobutanoate | mitochondrion | 1.1.1.86, 5.4.99.3 | AFUA_3G14490 | -
(R)-2,3-Dihydroxy-3-methylbutanoate:NADP+ oxidoreductase (isomerizing) | NADPH + 3-hydroxy-3-methyl-2-oxobutanoate -> (R)-2,3-dihydroxy-3-methylbutanoate + NADP(+) | mitochondrion | 1.1.1.86 | AFUA_3G14490 | -
(S)-2-Aceto-2-hydroxybutanoate pyruvate-lyase (carboxylating) | 2-oxobutanoate + 2-(alpha-Hydroxyethyl)thiamine diphosphate <-> thiamin diphosphate + acetohydroxybutyrate | mitochondrion | 2.2.1.6 | (AFUA_4G07210 and AFUA_3G10310) or AFUA_3G10310 | -
(S)-2-Aceto-2-hydroxybutanoate:NADP+ oxidoreductase (isomerizing) | NADPH + acetohydroxybutyrate -> (R)-3-hydroxy-3-methyl-2-oxopentanoate + NADP(+) | mitochondrion | 1.1.1.86, 5.4.99.3 | AFUA_3G14490 | -
(2R,3S)-3-methylmalate:NAD+ oxidoreductase | D-erythro-3-Methylmalate + NAD(+) -> NADH + CO2 + 2-oxobutanoate | cytoplasm | 1.1.1.85 | AFUA_1G15780 or AFUA_6G13590 | -
(S)-2-Aceto-2-hydroxybutanoate pyruvate-lyase (carboxylating) | 2-oxobutanoate + 2-(alpha-Hydroxyethyl)thiamine diphosphate <-> thiamin diphosphate + acetohydroxybutyrate | cytoplasm | 2.2.1.6 | (AFUA_4G07210 and AFUA_3G10310) or AFUA_3G10310 | -
(S)-2-Aceto-2-hydroxybutanoate:NADP+ oxidoreductase (isomerizing) | NADPH + acetohydroxybutyrate -> (R)-3-hydroxy-3-methyl-2-oxopentanoate + NADP(+) | cytoplasm | 1.1.1.86, 5.4.99.3 | AFUA_3G14490 | -
(S)-2-Acetolactate methylmutase | 2-Acetolactate -> 3-hydroxy-3-methyl-2-oxobutanoate | cytoplasm | 1.1.1.86, 5.4.99.3 | AFUA_3G14490 | -
(S)-2-Acetolactate methylmutase | 2-Acetolactate -> 3-hydroxy-3-methyl-2-oxobutanoate | mitochondrion | 1.1.1.86, 5.4.99.3 | AFUA_3G14490 | -

Genes: AFUA_3G14490, AFUA_4G07210, AFUA_3G10310, AFUA_1G15780, AFUA_6G13590

Subsystem: Valine, leucine and isoleucine biosynthesis